A KEGG organism pathway
Organism: Dipodomys spectabilis (banner-tailed kangaroo rat) (Eukaryotes > Animals > Mammals > Rodents)
The steps and any description are KEGG's general ones. This genome's genes are matched to them by orthology.

Interactions and regulation (reference wiring, genes placed by orthology)
* Key: -> activation, -| inhibition, => induced expression, =| repressed expression, --- binding, -+- dissociation, ..> indirect effect, -/- lost interaction, ... state change.
* Cdx2 => 122102710 [MUC2]; Cdh17; Reg4; Abcb1/122111776 [ABCB1]
* Cdx2 =| Shh
* Wnt1 group (Wnt1, Wnt2b, Wnt2, Wnt3, Wnt3a, Wnt4, Wnt5b, Wnt5a, Wnt6, Wnt7b, Wnt7a, Wnt8b, Wnt8a, Wnt9b, Wnt9a, Wnt10b, Wnt10a, Wnt11, Wnt16) -> the complex of Lrp5/Lrp6 + Fzd7 group (Fzd7, Fzd1, Fzd2, Fzd3, Fzd4, Fzd8, Fzd5, Fzd6, Fzd9, Fzd10)
* Fzd7 group -> Dvl1/Dvl3/Dvl2
* Dvl1/Dvl3/Dvl2 --- Frat1/Frat2
* Dvl1/Dvl3/Dvl2 -| Gsk3b
* the complex of Axin1/Axin2 + Apc2/Apc + Gsk3b -| the complex of Csnk1a1 group (Csnk1a1, 122121043 [CSNK1A], 122113719 [CSNK1A], 122113956 [CSNK1A]) + Ctnnb1 (phosphorylation)
* Ctnnb1 -> Tcf7 group (Tcf7, Tcf7l1, Tcf7l2, Lef1)
* Tcf7 group => Myc; Ccnd1
* Retinoate/9-cis-Retinoic acid -> the complex of Rarb + Rxra/Rxrb/Rxrg (missing interaction)
* Tp53 -/- Cdkn1a; Gadd45a/Gadd45g/Gadd45b; Bax; Bak1; Ddb2; Polk
* Egf -> the complex of Erbb2 + Egfr
* the complex of Erbb2 + Egfr -> Shc1 group (Shc1, Shc2, Shc3, Shc4); Pik3cb group (Pik3cb, Pik3cd, Pik3ca, Pik3r2, Pik3r1, 122123339 [PIK3CA_B_D], 122108047 [PIK3R1_2_3])
* Shc1 group -> Grb2
* Grb2 -> Sos1/Sos2
* Sos1/Sos2 -> Hras/Kras/Nras
* Hras/Kras/Nras -> Araf/Braf/Raf1
* Araf/Braf/Raf1 -> Map2k1/Map2k2 (phosphorylation)
* Map2k1/Map2k2 -> Mapk1/Mapk3 (phosphorylation)
* Pik3cb group -> Phosphatidylinositol-3,4,5-trisphosphate
* Phosphatidylinositol-3,4,5-trisphosphate -> Akt2/Akt1/Akt3
* Akt2/Akt1/Akt3 -> Mtor (indirect effect)
* Akt2/Akt1/Akt3 -| Tp53 (phosphorylation)
* Tp53 -| Bcl2
* Mtor -> Rps6kb2/Rps6kb1
* Tert -> DNA
* Tgfb1/Tgfb2/Tgfb3 -> the complex of Tgfbr1 + Tgfbr2
* the complex of Tgfbr1 + Tgfbr2 -/- Smad2/Smad3
* Smad2/Smad3 --- Smad4
* Smad2/Smad3 => Cdkn2b; Cdkn1a (missing interaction)
* Cdkn1b -| the complex of Ccne1/Ccne2 + Cdk2 (missing interaction)
* the complex of Ccne1/Ccne2 + Cdk2 phosphorylates Rb1
* Rb1 -+- E2f1/E2f2/E2f3
* Cdh1 --- Ctnna3/Ctnna2/Ctnna1; Jup
* Cdh1 --- Ctnnb1 (missing interaction)
* Hgf -> Met
* Met -> Grb2; Gab1
* Gab1 -> Pik3cb group
* Akt2/Akt1/Akt3 -| Gsk3b
* Fgf1 group (Fgf1, Fgf2, Fgf20, Fgf17, Fgf9, Fgf16, Fgf5, Fgf7, Fgf22, Fgf3, Fgf8, Fgf18, Fgf10, Fgf6, Fgf21, Fgf23) -> Fgfr2
* Fgfr2 -> Grb2; Gab1
* Tert -> DNA
* Tp53 => Cdkn1a; Gadd45a/Gadd45g/Gadd45b; Bax; Bak1; Ddb2; Polk (missing interaction)

Genes
* Cdx2 (122112909): homeobox protein CDX-2 [K22234]
* 122102710: mucin-2-like [K10955]
* Cdh17 (122102363): cadherin-17 [K06811]
* Reg4 (122112632): regenerating islet-derived protein 4 [K22244]
* Abcb1 (122111774): ATP-dependent translocase ABCB1 [K05658; EC 7.6.2.2]
* 122111776: ATP-dependent translocase ABCB1-like [K05658; EC 7.6.2.2]
* Shh (122105862): sonic hedgehog protein [K11988]
* Tp53 (122100440): cellular tumor antigen p53 [K04451]
* Cdkn1a (122111380): cyclin-dependent kinase inhibitor 1 [K06625]
* Gadd45a (122104319): growth arrest and DNA damage-inducible protein GADD45 alpha [K04402]
* Gadd45g (122113654): growth arrest and DNA damage-inducible protein GADD45 gamma [K04402]
* Gadd45b (122099301): growth arrest and DNA damage-inducible protein GADD45 beta [K04402]
* Bax (122125840): apoptosis regulator BAX [K02159]
* Bak1 (122111128): bcl-2 homologous antagonist/killer isoform X1 [K14021]
* Ddb2 (122104989): DNA damage-binding protein 2 [K10140]
* Polk (122117376): DNA polymerase kappa [K03511; EC 2.7.7.7]
* Rarb (122108096): retinoic acid receptor beta [K08528]
* Rxra (122108988): retinoic acid receptor RXR-alpha [K08524]
* Rxrb (122111094): retinoic acid receptor RXR-beta isoform X1 [K08525]
* Rxrg (122106072): retinoic acid receptor RXR-gamma [K08526]
* Wnt1 (122106358): proto-oncogene Wnt-1 [K03209]
* Wnt2b (122104095): protein Wnt-2b [K00182]
* Wnt2 (122121825): protein Wnt-2 [K00182]
* Wnt3 (122103469): proto-oncogene Wnt-3 [K00312]
* Wnt3a (122098964): protein Wnt-3a [K00312]
* Wnt4 (122115226): protein Wnt-4 [K00408]
* Wnt5b (122099575): LOW QUALITY PROTEIN: protein Wnt-5b [K00444]
* Wnt5a (122108141): protein Wnt-5a isoform X1 [K00444]
* Wnt6 (122107573): protein Wnt-6 [K00445]
* Wnt7b (122096831): protein Wnt-7b [K00572]
* Wnt7a (122108198): protein Wnt-7a [K00572]
* Wnt8b (122115988): protein Wnt-8b [K00714]
* Wnt8a (122118246): protein Wnt-8a [K00714]
* Wnt9b (122103516): protein Wnt-9b [K01064]
* Wnt9a (122098938): LOW QUALITY PROTEIN: protein Wnt-9a [K01064]
* Wnt10b (122106350): protein Wnt-10b [K01357]
* Wnt10a (122107497): protein Wnt-10a [K01357]
* Wnt11 (122115365): protein Wnt-11 isoform X1 [K01384]
* Wnt16 (122121786): protein Wnt-16 [K01558]
* Fzd7 (122096462): frizzled-7 [K02432]
* Fzd1 (122111920): frizzled-1 [K02432]
* Fzd2 (122103290): frizzled-2 [K02235]
* Fzd3 (122125249): frizzled-3 isoform X1 [K02329]
* Fzd4 (122114819): frizzled-4 [K02354]
* Fzd8 (122113306): frizzled-8 [K02375]
* Fzd5 (122107578): frizzled-5 [K02375]
* Fzd6 (122102404): frizzled-6 [K02376]
* Fzd9 (122113827): frizzled-9 [K02842]
* Fzd10 (122098849): frizzled-10 [K02842]
* Lrp5 (122104921): low-density lipoprotein receptor-related protein 5 [K03068]
* Lrp6 (122101230): low-density lipoprotein receptor-related protein 6 [K03068]
* Dvl1 (122127322): segment polarity protein dishevelled homolog DVL-1 isoform X1 [K02353]
* Dvl3 (122096769): segment polarity protein dishevelled homolog DVL-3 [K02353]
* Dvl2 (122100418): segment polarity protein dishevelled homolog DVL-2 isoform X1 [K02353]
* Frat1 (122115816): proto-oncogene FRAT1 [K03069]
* Frat2 (122115797): GSK-3-binding protein FRAT2 [K03096]
* Gsk3b (122096813): glycogen synthase kinase-3 beta [K03083; EC 2.7.11.26]
* Axin1 (122098148): axin-1 isoform X1 [K02157]
* Axin2 (122094958): axin-2 [K04385]
* Apc2 (122122822): LOW QUALITY PROTEIN: adenomatous polyposis coli protein 2 [K02085]
* Apc (122118219): adenomatous polyposis coli protein isoform X1 [K02085]
* Ctnnb1 (122124883): catenin beta-1 [K02105]
* 122121043: casein kinase I-like isoform X1 [K08957; EC 2.7.11.1]
* 122113719: casein kinase I-like [K08957; EC 2.7.11.1]
* 122113956: casein kinase I-like [K08957; EC 2.7.11.1]
* Csnk1a1 (122118200): casein kinase I isoform X1 [K08957; EC 2.7.11.1]
* Tcf7 (122115432): transcription factor 7 isoform X1 [K02620]
* Tcf7l1 (122116902): transcription factor 7-like 1 [K04490]
* Tcf7l2 (122115716): transcription factor 7-like 2 isoform X1 [K04491]
* Lef1 (122127220): lymphoid enhancer-binding factor 1 isoform X1 [K04492]
* Myc (122102408): myc proto-oncogene protein [K04377]
* Ccnd1 (122099882): G1/S-specific cyclin-D1 [K04503]
* Tert (122121024): telomerase reverse transcriptase [K11126; EC 2.7.7.49]
* Egf (122127051): pro-epidermal growth factor [K04357]
* Egfr (122112209): epidermal growth factor receptor isoform X1 [K04361; EC 2.7.10.1]
* Erbb2 (122103204): receptor tyrosine-protein kinase erbB-2 [K05083; EC 2.7.10.1]
* Shc1 (122109169): SHC-transforming protein 1 isoform X1 [K06279]
* Shc2 (122122823): SHC-transforming protein 2 [K17447]
* Shc3 (122113790): SHC-transforming protein 3 [K17448]
* Shc4 (122114464): LOW QUALITY PROTEIN: SHC-transforming protein 4 [K17449]
* Grb2 (122128376): growth factor receptor-bound protein 2 isoform X1 [K04364]
* Sos1 (122104519): son of sevenless homolog 1 isoform X1 [K03099]
* Sos2 (122106484): son of sevenless homolog 2 [K03099]
* Hras (122095011): GTPase HRas isoform X1 [K02833]
* Kras (122098841): GTPase KRas isoform X1 [K07827]
* Nras (122118367): GTPase NRas [K07828]
* Araf (122098764): serine/threonine-protein kinase A-Raf [K08845; EC 2.7.11.1]
* Braf (122105936): serine/threonine-protein kinase B-raf isoform X1 [K04365; EC 2.7.11.1]
* Raf1 (122107826): RAF proto-oncogene serine/threonine-protein kinase isoform X1 [K04366; EC 2.7.11.1]
* Map2k1 (122114391): dual specificity mitogen-activated protein kinase kinase 1 isoform X1 [K04368; EC 2.7.12.2]
* Map2k2 (122099331): dual specificity mitogen-activated protein kinase kinase 2 [K04369; EC 2.7.12.2]
* Mapk1 (122095844): mitogen-activated protein kinase 1 [K04371; EC 2.7.11.24]
* Mapk3 (122096287): mitogen-activated protein kinase 3 [K04371; EC 2.7.11.24]
* Pik3cb (122095294): phosphatidylinositol 4,5-bisphosphate 3-kinase catalytic subunit beta isoform [K00922; EC 2.7.1.153]
* Pik3cd (122121501): phosphatidylinositol 4,5-bisphosphate 3-kinase catalytic subunit delta isoform isoform X1 [K00922; EC 2.7.1.153]
* Pik3ca (122107232): phosphatidylinositol 4,5-bisphosphate 3-kinase catalytic subunit alpha isoform [K00922; EC 2.7.1.153]
* 122123339: phosphatidylinositol 4,5-bisphosphate 3-kinase catalytic subunit delta isoform-like [K00922; EC 2.7.1.153]
* 122108047: phosphoinositide-3-kinase regulatory subunit alpha/beta/delta [K02649]
* Pik3r2 (122100872): LOW QUALITY PROTEIN: phosphatidylinositol 3-kinase regulatory subunit beta [K02649]
* Pik3r1 (122117343): phosphatidylinositol 3-kinase regulatory subunit alpha isoform X1 [K02649]
* Akt2 (122097416): RAC-beta serine/threonine-protein kinase [K04456; EC 2.7.11.1]
* Akt1 (122101263): RAC-alpha serine/threonine-protein kinase [K04456; EC 2.7.11.1]
* Akt3 (122126696): RAC-gamma serine/threonine-protein kinase isoform X1 [K04456; EC 2.7.11.1]
* Mtor (122121508): serine/threonine-protein kinase mTOR [K07203; EC 2.7.11.1]
* Rps6kb2 (122105362): ribosomal protein S6 kinase beta-2 isoform X1 [K04688; EC 2.7.11.1]
* Rps6kb1 (122117335): ribosomal protein S6 kinase beta-1 isoform X1 [K04688; EC 2.7.11.1]
* Bcl2 (122119434): apoptosis regulator Bcl-2 isoform X1 [K02161]
* Mlh1 (122096100): DNA mismatch repair protein Mlh1 isoform X1 [K08734]
* Cdkn1b (122101247): cyclin-dependent kinase inhibitor 1B [K06624]
* Cdk2 (122124349): cyclin-dependent kinase 2 isoform X1 [K02206; EC 2.7.11.22]
* Ccne1 (122097446): G1/S-specific cyclin-E1 isoform X1 [K06626]
* Ccne2 (122102319): G1/S-specific cyclin-E2 isoform X1 [K06626]
* Rb1 (122112815): retinoblastoma-associated protein [K06618]
* E2f1 (122120305): transcription factor E2F1 isoform X1 [K17454]
* E2f2 (122115181): transcription factor E2F2 isoform X1 [K09389]
* E2f3 (122107009): transcription factor E2F3 isoform X1 [K06620]
* Tgfb1 (122097410): transforming growth factor beta-1 proprotein [K13375]
* Tgfb2 (122109464): transforming growth factor beta-2 proprotein isoform X1 [K13376]
* Tgfb3 (122118877): transforming growth factor beta-3 proprotein isoform X1 [K13377]
* Tgfbr1 (122121204): TGF-beta receptor type-1 [K04674; EC 2.7.11.30]
* Tgfbr2 (122096026): TGF-beta receptor type-2 [K04388; EC 2.7.11.30]
* Smad2 (122104270): mothers against decapentaplegic homolog 2 [K04500]
* Smad3 (122114693): mothers against decapentaplegic homolog 3 [K23605]
* Smad4 (122104309): mothers against decapentaplegic homolog 4 [K04501]
* Cdkn2b (122118978): cyclin-dependent kinase 4 inhibitor B [K04685]
* Cdh1 (122126091): cadherin-1 [K05689]
* Ctnna3 (122122363): catenin alpha-3 [K05691]
* Ctnna2 (122116860): catenin alpha-2 isoform X1 [K05691]
* Ctnna1 (122118124): catenin alpha-1 [K05691]
* Jup (122103314): junction plakoglobin [K10056]
* Hgf (122111940): hepatocyte growth factor isoform X1 [K05460]
* Met (122121823): hepatocyte growth factor receptor [K05099; EC 2.7.10.1]
* Fgf1 (122118224): fibroblast growth factor 1 [K18496]
* Fgf2 (122119078): fibroblast growth factor 2 [K18497]
* Fgf20 (122127554): fibroblast growth factor 20 [K04358]
* Fgf17 (122096618): fibroblast growth factor 17 isoform X1 [K04358]
* Fgf9 (122112831): fibroblast growth factor 9 [K04358]
* Fgf16 (122097662): fibroblast growth factor 16 [K04358]
* Fgf5 (122106885): fibroblast growth factor 5 [K04358]
* Fgf7 (122114692): fibroblast growth factor 7 [K04358]
* Fgf22 (122122838): fibroblast growth factor 22 [K04358]
* Fgf3 (122099887): fibroblast growth factor 3 [K04358]
* Fgf8 (122115956): fibroblast growth factor 8 isoform X1 [K04358]
* Fgf18 (122101870): fibroblast growth factor 18 [K04358]
* Fgf10 (122117016): fibroblast growth factor 10 [K04358]
* Fgf6 (122102809): LOW QUALITY PROTEIN: fibroblast growth factor 6 [K04358]
* Fgf21 (122125586): fibroblast growth factor 21 [K22429]
* Fgf23 (122102807): fibroblast growth factor 23 [K22428]
* Fgfr2 (122126852): fibroblast growth factor receptor 2 isoform X1 [K05093; EC 2.7.10.1]
* Gab1 (122127211): GRB2-associated-binding protein 1 isoform X1 [K09593]

Compounds on the reference map, across all species
DNA; Retinoate; Phosphatidylinositol-3,4,5-trisphosphate; 9-cis-Retinoic acid

Name of this pathway: Gastric cancer - Dipodomys spectabilis (banner-tailed kangaroo rat)
KEGG pathway dsp05226
Class: Human Diseases > Cancer: specific types

Gastric cancer (GC) is one of the world's most common cancers. According to Lauren's histological classification gastric cancer is divided into two distinct histological groups - the intestinal and diffuse types. Several genetic changes have been identified in intestinal-type GC. The intestinal metaplasia is characterized by mutations in p53 gene, reduced expression of retinoic acid receptor beta (RAR-beta) and hTERT expression. Gastric adenomas furthermore display mutations in the APC gene, reduced p27 expression and cyclin E amplification. In addition, amplification and overexpression of c-ErbB2, reduced TGF-beta receptor type I (TGFBRI) expression and complete loss of p27 expression are commonly observed in more advanced GC. The main molecular changes observed in diffuse-type GCs include loss of E-cadherin function by mutations in CDH1 and amplification of MET and FGFR2F.

Related pathways
* MAPK signaling pathway; Cell cycle; p53 signaling pathway; PI3K-Akt signaling pathway; Wnt signaling pathway; TGF-beta signaling pathway; Adherens junction
